Purine catabolism in Lactobacillus zeae DSM 20178 KCTC 3804
Subsystem of AGORA2 Lactobacillus zeae DSM 20178 KCTC 3804, a genome-scale metabolic model of Lactobacillus zeae DSM 20178 KCTC 3804, version 2.01. It holds 8 reactions and 7 genes.
Reactions are grouped by the subsystem they have in other AGORA2 strains.

- 5-amino-1-(5-phospho-D-ribosyl)imidazole-4-carboxylate + H+ => 5-amino-1-(5-phospho-D-ribosyl)imidazole + CO2 in the cytoplasm. 5aizc decarboxylase (EC 4.1.1.21), encoded by (FD51_RS07660 and (FD51_RS06515 or FD51_RS07655)) or FD51_RS06515 or FD51_RS07655 or FD51_RS07660.
- Adenosine + H2O + H+ => Inosine + Ammonium in the cytoplasm. Adenosine Deaminase (EC 3.5.4.4), encoded by FD51_RS08820.
- Inosine + phosphate <=> Hypoxanthine + alpha-D-Ribose 1-phosphate in the cytoplasm. Purine-Nucleoside Phosphorylase (Inosine) (EC 2.4.2.1, 2.4.2.15), encoded by FD51_RS07045.
- Deoxyinosine + phosphate <=> 2-Deoxy-D-ribose 1-phosphate + Hypoxanthine in the cytoplasm. Purine-Nucleoside Phosphorylase (Deoxyinosine) (EC 2.4.2.1, 2.4.2.4), encoded by FD51_RS07045.
- 2-deoxyadenosine + phosphate <=> 2-Deoxy-D-ribose 1-phosphate + Adenine in the cytoplasm. Purine-Nucleoside Phosphorylase (Deoxyadenosine) (EC 2.4.2.1), encoded by FD51_RS07045.
- Deoxyguanosine + phosphate <=> 2-Deoxy-D-ribose 1-phosphate + Guanine in the cytoplasm. Purine-Nucleoside Phosphorylase (Deoxyguanosine) (EC 2.4.2.1, 2.4.2.4), encoded by FD51_RS07045.
- Guanosine + phosphate <=> Guanine + alpha-D-Ribose 1-phosphate in the cytoplasm. Purine-Nucleoside Phosphorylase (Guanosine) (EC 2.4.2.1, 2.4.2.15), encoded by FD51_RS07045.
- 5-Phospho-alpha-D-ribose 1-diphosphate + Xanthine => Diphosphate + Xanthosine 5-phosphate in the cytoplasm. xanthine phosphoribosyltransferase (EC 2.4.2.22, 2.4.2.8), encoded by FD51_RS12940 or FD51_RS06505.